Organism: Marivivens LCG002, genome GCF_030264275.1 (Alphaproteobacteria); 2 of 11 orthologous groups of one pathway present.

- ThiE, Thiamine monophosphate synthase (COG0352; EC 2.5.1.3): QQG91_RS06480 (WP_285772152.1, 209 aa)
- ThiN, Thiamine pyrophosphokinase (COG1564; EC 2.7.6.2): QQG91_RS03940 (WP_285771681.1, 213 aa)
Not found in this genome: ThiC (COG0422), ThiD (COG0351), ThiS (COG2104), ThiI (COG0301), ThiG (COG2022), ThiH (COG1060), ThiL (COG0611), ThiM (COG2145), ThiR (COG1992)

Pathway or system: Thiamine biosynthesis.
